Aromatic Compounds Degradation, B Ketoadipate pathway in Corynebacterium bovis DSM 20582 CIP 54 80
Subsystem of EMBL GEMs Corynebacterium bovis DSM 20582 CIP 54 80, a genome-scale metabolic model of Corynebacterium bovis DSM 20582 CIP 54 80. It holds 4 reactions.
The model file names no subsystems; reactions are grouped by the subsystem or pathway that their identifiers have in BiGG, VMH, KEGG or MetaCyc, so a group may be only a fragment of its pathway.

- O2 + 3,4-Dihydroxybenzoate -> 2 H+ + Cis,cis-Butadiene-1,2,4-tricarboxylate in the cytosol. Protocatechuate 3 4 dioxygenase (EC 1.13.11.3), no gene assigned.
- H+ + Cis,cis-Butadiene-1,2,4-tricarboxylate -> 4-Carboxymuconolactone in the cytosol. MUCCY kt (EC 5.5.1.2), no gene assigned.
- H+ + 4-Carboxymuconolactone -> CO2 + 5-Oxo-4,5-dihydrofuran-2-acetate in the cytosol. 4CMLCL kt (EC 4.1.1.44), no gene assigned.
- H2O + 5-Oxo-4,5-dihydrofuran-2-acetate -> H+ + 3-Oxoadipate in the cytosol. 3-oxoadipate enol-lactone hydrolase (EC 3.1.1.24), no gene assigned.